Ascorbate and aldarate metabolism - Bradyrhizobium canariense
KEGG pathway bcan00053
Organism: Bradyrhizobium canariense (Prokaryotes > Bacteria > Alphaproteobacteria > Bradyrhizobium)
Projected from a reference pathway through KEGG orthologs, so not all of it need apply to this organism.
Class: Metabolism > Carbohydrate metabolism

[UDP-GlcA/GalA biosynthesis, UDP-Glc => UDP-GlcA => UDP-GalA (module M00999, complete in this genome)]
1) UDP-glucose => UDP-glucuronate. UDP-glucose + H2O + 2 NAD+ <=> UDP-glucuronate + 2 NADH + 2 H+ (R00286, EC 1.1.1.22). Catalysed by UDPglucose 6-dehydrogenase: BcanWSM471_04850.
2) UDP-glucuronate <=> UDP-D-galacturonate (R01385, EC 5.1.3.6). Catalysed by UDP-glucuronate 4-epimerase: BcanWSM471_10950.

[Further reactions]
- L-Gulonate <=> L-Gulono-1,4-lactone. L-Gulono-1,4-lactone + H2O <=> L-Gulonate (R02933, EC 3.1.1.17). Catalysed by gluconolactonase: BcanWSM471_08445, BcanWSM471_13465, BcanWSM471_14065, BcanWSM471_15850, BcanWSM471_16135, BcanWSM471_28230, BcanWSM471_29560.
- L-Galactose => L-Galactono-1,4-lactone. L-Galactose + NAD+ <=> L-Galactono-1,4-lactone + NADH + H+ (R07675, EC 1.1.1.122). Catalysed by D-threo-aldose 1-dehydrogenase: BcanWSM471_04530, BcanWSM471_16140.
- D-Glucuronolactone <=> D-Glucarate. D-Glucuronolactone + NAD+ + 2 H2O <=> D-Glucarate + NADH + H+ (R02957, EC 1.2.1.3). Catalysed by aldehyde dehydrogenase (NAD+): BcanWSM471_08440, BcanWSM471_13460, BcanWSM471_16340, BcanWSM471_33415.
- D-Glucarate <=> 5-Dehydro-4-deoxy-D-glucarate. D-Glucarate <=> 5-Dehydro-4-deoxy-D-glucarate + H2O (R02752, EC 4.2.1.40). Catalysed by glucarate dehydratase: gudD (BcanWSM471_26075).
- 5-Dehydro-4-deoxy-D-glucarate <=> 2,5-Dioxopentanoate. 5-Dehydro-4-deoxy-D-glucarate <=> 2,5-Dioxopentanoate + H2O + CO2 (R02279, EC 4.2.1.41). Catalysed by 5-dehydro-4-deoxyglucarate dehydratase: kdgD (BcanWSM471_26070).
- 2,5-Dioxopentanoate <=> 2-Oxoglutarate. 2,5-Dioxopentanoate + NADP+ + H2O <=> 2-Oxoglutarate + NADPH + H+ (R00264, EC 1.2.1.3). Catalysed by aldehyde dehydrogenase (NAD+): BcanWSM471_08440, BcanWSM471_13460, BcanWSM471_16340, BcanWSM471_33415.
- D-Glucarate <=> 2-Dehydro-3-deoxy-D-glucarate. D-Glucarate <=> 2-Dehydro-3-deoxy-D-glucarate + H2O (R08056, EC 4.2.1.40). Catalysed by glucarate dehydratase: gudD.
- 2-Dehydro-3-deoxy-L-arabinonate <=> 2,5-Dioxopentanoate. 2-Dehydro-3-deoxy-L-arabinonate <=> 2,5-Dioxopentanoate + H2O (R02278, EC 4.2.1.43). Catalysed by 2-keto-3-deoxy-L-arabinonate dehydratase: BcanWSM471_34955.
- D-Galacturonate => D-Galactaro-1,5-lactone. D-Galacturonate + NAD+ <=> D-Galactaro-1,5-lactone + NADH + H+ (R10841, EC 1.1.1.203). Catalysed by uronate dehydrogenase: BcanWSM471_13470.
- D-Galactaro-1,4-lactone <=> 5-Dehydro-4-deoxy-D-glucarate (R10847, EC 5.5.1.27). Catalysed by D-galactarolactone cycloisomerase: BcanWSM471_13320.
- D-Galactarate <=> 5-Dehydro-4-deoxy-D-glucarate. D-Galactarate <=> 5-Dehydro-4-deoxy-D-glucarate + H2O (R05608, EC 4.2.1.42). Catalysed by galactarate dehydratase: garD (BcanWSM471_26085).

[Modules complete in this genome]
- UDP-GlcA/GalA biosynthesis, UDP-Glc => UDP-GlcA => UDP-GalA (M00999)
